Fatty Acid Degradation in Corynebacterium neomassiliense
Subsystem of 2079482.3 (emmamglass/ProbioticsAndWomensHealth), a genome-scale metabolic model of Corynebacterium neomassiliense. It holds 10 reactions and 31 genes.
The model file names no subsystems; reactions are grouped by the subsystem or pathway that their identifiers have in BiGG, VMH, KEGG or MetaCyc, so a group may be only a fragment of its pathway.
Gene identifiers with a prefix, such as cva:CVAR_2774, appear to be sequence matches in KEGG and can belong to other species.

reaction | equation | compartment | EC | gene rule | PMID
Butanoyl-CoA:oxygen 2-oxidoreductase | Butyryl-CoA + FAD <-> Crotonyl-CoA + FADH2 | cytosol | 1.3.3.6, 1.3.8.1, 1.3.99.- | cva:CVAR_2774 or eke:EK0264_13625 or fnu:FN1424 or rpa:RPA4798 or actw:F7P10_14850 or cter:A606_02030 or cva:CVAR_0420 or rrs:RoseRS_2972 or cazo:G3A45_00360 or fre:Franean1_4497 | -
Probable Enoyl-Coa Hydratase/Isomerase | H2O + Crotonyl-CoA <-> (S)-3-Hydroxybutyryl-CoA | cytosol | 4.2.1.-, 4.2.1.17, 4.2.1.55 | cter:A606_08145 or cter:A606_02850 or cva:CVAR_0287 or bof:FQV39_23490 or dex:HWD60_13890 or cva:CVAR_3049 | -
Long-Chain-3-Hydroxyacyl-Coa Dehydrogenase | NAD + (S)-3-Hydroxybutyryl-CoA <-> NADH + H+ + Acetoacetyl-CoA | cytosol | 1.1.1.211, 1.1.1.35 | cva:CVAR_1037 or cva:CVAR_0287 or cbw:RR42_s3042 | -
Acetyl-Coa C-Acyltransferase, Putative / 3-Ketoacyl-Coa Thiolase, Putative | 2 Acetyl-CoA <-> Acetoacetyl-CoA + CoA | cytosol | 2.3.1.9 | cter:A606_05010 or ltr:EVS81_10110 or cter:A606_01195 or cgy:CGLY_04820 | -
(S)-3-Hydroxybutanoyl-CoA 3-epimerase | (S)-3-Hydroxybutyryl-CoA <-> (R)-3-Hydroxybutanoyl-CoA | cytosol | 5.1.2.3 | cva:CVAR_0287 | -
Lauroyl-CoA:(acceptor) 2,3-oxidoreductase | (2E)-Dodecenoyl-CoA + FADH2 -> Lauroyl-CoA + FAD | cytosol | 1.3.3.6, 1.3.99.-, 1.3.99.13 | cva:CVAR_2774 or eke:EK0264_13625 or rpa:RPA4798 or actw:F7P10_14850 or cter:A606_02030 or cva:CVAR_0420 or rrs:RoseRS_2972 or fre:Franean1_4497 | -
Octanoyl-CoA:oxygen 2-oxidoreductase | (2E)-Octenoyl-CoA + FADH2 -> Octanoyl-CoA + FAD | cytosol | 1.3.3.6, 1.3.99.-, 1.3.99.13 | cva:CVAR_2774 or eke:EK0264_13625 or rpa:RPA4798 or actw:F7P10_14850 or cter:A606_02030 or cva:CVAR_0420 or rrs:RoseRS_2972 or fre:Franean1_4497 | -
Decanoyl-CoA:(acceptor) 2,3-oxidoreductase | (2E)-Decenoyl-CoA + FADH2 -> Decanoyl-CoA + FAD | cytosol | 1.3.3.6, 1.3.99.-, 1.3.99.13 | cva:CVAR_2774 or eke:EK0264_13625 or rpa:RPA4798 or actw:F7P10_14850 or cter:A606_02030 or cva:CVAR_0420 or rrs:RoseRS_2972 or fre:Franean1_4497 | -
primary_alcohol:NAD+ oxidoreductase | 1-Alcohol + NAD <-> NADH + H+ + RCHO | cytosol | 1.1.1.1, 1.1.1.71 | reh:H16_B1699 or bmu:Bmul_5179 or tpr:Tpau_3448 or cter:A606_11420 or cva:CVAR_0791 | -
Aldehyde:NAD+ oxidoreductase | H2O + NAD + RCHO <-> Fatty acid + NADH + 2 H+ | cytosol | 1.2.1.3, 1.2.1.5 | saq:Sare_0238 or cnc:CNE_BB1p05400 or bme:BMEII0141 or sld:T261_0279 | -

Genes: cva:CVAR_2774, eke:EK0264_13625, fnu:FN1424, rpa:RPA4798, actw:F7P10_14850, cter:A606_02030, cva:CVAR_0420, rrs:RoseRS_2972, cazo:G3A45_00360, fre:Franean1_4497, reh:H16_B1699, bmu:Bmul_5179, tpr:Tpau_3448, cter:A606_11420, cva:CVAR_0791, cter:A606_05010, ltr:EVS81_10110, cter:A606_01195, cgy:CGLY_04820, cter:A606_08145, cter:A606_02850, cva:CVAR_0287, bof:FQV39_23490, dex:HWD60_13890, cva:CVAR_3049, cva:CVAR_1037, cbw:RR42_s3042, saq:Sare_0238, cnc:CNE_BB1p05400, bme:BMEII0141, sld:T261_0279